Response to phosphate deficiency

Organism: Oryza officinalis
Source: Plant Reactome R-OOF-9031225; GO: phosphate ion homeostasis (GO:0055062)

Inferred computationally, by protein orthology, from the curated rice pathway; names of forms and residue numbers follow that pathway's proteins.

Part of: Responses to stimuli: abiotic stimuli and stresses

Steps (the source gives no order):

Step 1. Vesicular trafficking of PT2
OfLcomp475546_c0_seq1 [endoplasmic reticulum lumen] => OfLcomp475546_c0_seq1 [plasma membrane]

Step 2. Vesicular trafficking of PT8
OfLcomp475546_c0_seq1 [endoplasmic reticulum lumen] => OfLcomp475546_c0_seq1 [plasma membrane]

Genes (1): OfLcomp475546_c0_seq1